# Lipid metabolism > lipid degradation > sphingolipid degradation > ceramidase activities > alkaline ceramidase (ACER)

Organism: Gossypium hirsutum
Source: MapMan bin assignment (PLAZA 5.0)

Genes assigned to this bin (8):
- Gohir.A10G126300
- Gohir.D02G024400
- Gohir.A06G205800
- Gohir.D10G140400
- Gohir.A09G206000
- Gohir.D06G215700
- Gohir.D09G199600
- Gohir.A02G020407

Identifier: 5.7.5.2.2
Parent bin: Lipid metabolism > lipid degradation > sphingolipid degradation > ceramidase activities
